A KEGG organism pathway
Organism: Microlunatus phosphovorus (Prokaryotes > Bacteria > Actinomycetota > Microlunatus)
Derived from the reference map by orthology, which does not show that the pathway is active here.

[Interactions and regulation (reference wiring, genes placed by orthology)]
  Vancomycin is linked to MLP_00340 [vanSAc] (relation type not given).
  MLP_00340 [vanSAc] activates MLP_00360 [vanRAc] by phosphorylation.
  MLP_00360 [vanRAc] induces expression of MLP_00370 [vanY].

[Genes]
  murY (MLP_41280): phospho-N-acetylmuramoyl-pentapeptide-transferase [K01000; EC 2.7.8.13]
  alr (MLP_12030): alanine racemase [K01775; EC 5.1.1.1]
  ddl (MLP_21000): D-alanine--D-alanine ligase [K01921; EC 6.3.2.4]
  ddl2 (MLP_53380): D-alanine--D-alanine ligase [K01921; EC 6.3.2.4]
  murF (MLP_41290): UDP-N-acetylmuramoyl-tripeptide--D-alanyl-D-alanine ligase [K01929; EC 6.3.2.10]
  murG (MLP_41250): UDP-N-acetylglucosamine--N-acetylmuramyl-(pentapeptide) pyrophosphoryl-undecaprenol N-acetylglucosamine transferase [K02563; EC 2.4.1.227]
  MLP_00370: peptidase M15 family protein [K07260; EC 3.4.17.14]
  MLP_00340: putative two-component system histidine kinase [K18351; EC 2.7.13.3]
  MLP_00360: two-component system, OmpR family, response regulator VanR [K18352]

Name of this pathway: Vancomycin resistance - Microlunatus phosphovorus
KEGG pathway mph01502
Class: Human Diseases > Drug resistance: antimicrobial
